# Sulfur metabolism - Microbacterium horticulturae
KEGG pathway mhot00920
Organism: Microbacterium horticulturae (Prokaryotes > Bacteria > Actinomycetota > Microbacterium)
Genes are placed on KEGG's reference pathway by orthology. The organism may not use every step.
Only part of this genome's gene assignments is listed here.
Class: Metabolism > Energy metabolism

Reactions:
- Sulfate <=> Adenylyl sulfate. ATP + Sulfate <=> Diphosphate + Adenylyl sulfate (R00529, EC 2.7.7.4). Catalysed by sulfate adenylyltransferase subunit 1: cysN (PU630_11745); sulfate adenylyltransferase subunit 2: cysD (PU630_11740).
- L-Serine => O-Acetyl-L-serine. L-Serine + Acetyl-CoA <=> O-Acetyl-L-serine + CoA (R00586, EC 2.3.1.30). Catalysed by serine O-acetyltransferase: cysE (PU630_11120).
- Alkanesulfonate => Sulfite. Alkanesulfonate + Reduced FMN + Oxygen <=> Aldehyde + FMN + Sulfite + H2O (R07210, EC 1.14.14.5). Catalysed by FMN reductase: PU630_10835.
- Methanesulfonic acid => Sulfite. Methanesulfonic acid + Reduced FMN + Oxygen <=> FMN + Sulfite + H2O + Formaldehyde (R10206, EC 1.14.14.34, 1.14.14.5). Catalysed by FMN reductase: PU630_10835.

Modules complete in this genome:
- Cysteine biosynthesis, serine => cysteine (M00021)
